L-phenylalanine biosynthesis in Acinetobacter pragensis

Class: Amino-acid biosynthesis. Proteins placed by automatic annotation (unreviewed entries).

Sub-pathway: phenylpyruvate from prephenate
Step 1 of 1: prephenate dehydratase (EC 4.2.1.51); chorismate mutase (EC 5.4.99.5). Genes: AZH43_02725 (A0A151XZ74)
  prephenate + H(+) = 3-phenylpyruvate + CO2 + H2O [RHEA:21648]
  chorismate = prephenate [RHEA:13897]
